Pathway: Other types of O-glycan biosynthesis - Cellulomonas wangleii
KEGG pathway cwan00514
Organism: Cellulomonas wangleii (Prokaryotes > Bacteria > Actinomycetota > Cellulomonas)
Derived from the reference map by orthology, which does not show that the pathway is active here.
Class: Metabolism > Glycan biosynthesis and metabolism

[Reactions]
* Dolichyl phosphate D-mannose + [Protein]-L-serine <=> Dolichyl phosphate + G13027 (R07620, EC 2.4.1.109). Catalysed by dolichyl-phosphate-mannose-protein mannosyltransferase: KG103_04425.
